Menaquinone biosynthesis in Phaethon lepturus

Class: Quinol/quinone metabolism. Proteins placed by automatic annotation (unreviewed entries).

Member: 4-hydroxybenzoate polyprenyltransferase (EC 2.5.1.39). Genes: N335_04730 (A0A091T792)
  menadiol + (2E,6E,10E)-geranylgeranyl diphosphate = menaquinol-4 + diphosphate [RHEA:74083]
  all-trans-decaprenyl diphosphate + 4-hydroxybenzoate = 4-hydroxy-3-(all-trans-decaprenyl)benzoate + diphosphate [RHEA:44564]
